Organism: Eragrostis curvula
Source: MapMan bin assignment (PLAZA 5.0)

Genes assigned to this bin (23):
EJB05_08063, EJB05_09318, EJB05_19516, EJB05_19532, EJB05_31405, EJB05_31407, EJB05_33391, EJB05_33392, EJB05_33408, EJB05_33410, EJB05_33411, EJB05_33452, EJB05_33453, EJB05_33458, EJB05_33459, EJB05_33460, EJB05_33461, EJB05_39551, EJB05_39567, EJB05_40880, EJB05_41890, EJB05_46640, EJB05_55474

MapMan bin: RNA biosynthesis > transcriptional regulation > MYB  transcription factor superfamily > transcription factor (REVEILLE)
Identifier: 15.5.2.4
Parent bin: RNA biosynthesis > transcriptional regulation > MYB  transcription factor superfamily
